TRNA-queuosine biosynthesis in Ramlibacter rhizophilus

Class: tRNA modification. Proteins placed by automatic annotation (unreviewed entries).

Member: preQ1 synthase (EC 1.7.1.13). Genes: queF (EZ242_09470, A0A4Z0BQL8)
  7-aminomethyl-7-carbaguanine + 2 NADP(+) = 7-cyano-7-carbaguanine + 2 NADPH + 3 H(+) [RHEA:13409]
Member: tRNA-guanosine(34) preQ1 transglycosylase (EC 2.4.2.29). Genes: tgt (EZ242_15325, A0A4Z0BEU7)
  7-aminomethyl-7-carbaguanine + guanosine(34) in tRNA = 7-aminomethyl-7-carbaguanosine(34) in tRNA + guanine [RHEA:24104]
Member: S-adenosylmethionine:tRNA ribosyltransferase-isomerase (EC 2.4.99.17). Genes: queA (EZ242_15320, A0A4Z0BGG2)
  7-aminomethyl-7-carbaguanosine(34) in tRNA + S-adenosyl-L-methionine = epoxyqueuosine(34) in tRNA + adenine + L-methionine + 2 H(+) [RHEA:32155]
Member: epoxyqueuosine reductase (EC 1.17.99.6). Genes: queG (EZ242_00295, A0A4Z0C0J2)
  epoxyqueuosine(34) in tRNA + AH2 = queuosine(34) in tRNA + A + H2O [RHEA:32159]
